One subsystem of EMBL GEMs Jannaschia rubra CECT 5088, a genome-scale metabolic model of Jannaschia rubra CECT 5088: 20 reactions and 25 genes.
The model file names no subsystems; reactions are grouped by the subsystem or pathway that their identifiers have in BiGG, VMH, KEGG or MetaCyc, so a group may be only a fragment of its pathway.

1. 3-deoxy-D-arabino-heptulosonate 7-phosphate synthetase, EC 2.5.1.54
   D-Erythrose 4-phosphate + H2O + Phosphoenolpyruvate -> 2-Dehydro-3-deoxy-D-arabino-heptonate 7-phosphate + Phosphate  (cytosol)
   Genes: WP_055683383.1

2. 3-dehydroquinate synthase, EC 4.2.3.4
   2-Dehydro-3-deoxy-D-arabino-heptonate 7-phosphate -> 3-Dehydroquinate + Phosphate  (cytosol)
   Genes: WP_055683565.1

3. 3-dehydroquinate dehydratase, irreversible, EC 4.2.1.10
   3-Dehydroquinate -> 3-Dehydroshikimate + H2O  (cytosol)
   Genes: WP_055681237.1 or WP_055683534.1

4. Shikimate dehydrogenase, EC 1.1.1.282
   3-Dehydroshikimate + H+ + NADPH <-> NADP+ + Shikimate  (cytosol)
   Genes: WP_055682211.1

5. Shikimate kinase, EC 2.7.1.71
   ATP + Shikimate -> ADP + H+ + Shikimate 5-phosphate  (cytosol)
   Genes: WP_082430030.1

6. 3-phosphoshikimate 1-carboxyvinyltransferase, EC 2.5.1.19
   Phosphoenolpyruvate + Shikimate 5-phosphate <-> 5-O-(1-Carboxyvinyl)-3-phosphoshikimate + Phosphate  (cytosol)
   Genes: WP_055681621.1

7. Chorismate synthase, EC 4.2.3.5
   5-O-(1-Carboxyvinyl)-3-phosphoshikimate -> Chorismate + Phosphate  (cytosol)
   Genes: WP_055682227.1

8. Anthranilate synthase, EC 4.1.3.27
   Chorismate + L-Glutamine -> Anthranilate + L-Glutamate + H+ + Pyruvate  (cytosol)
   Genes: WP_055682312.1 and WP_055682438.1

9. Anthranilate phosphoribosyltransferase, EC 2.4.2.18
   Anthranilate + 5-Phospho-alpha-D-ribose 1-diphosphate -> Diphosphate + N-(5-Phospho-D-ribosyl)anthranilate  (cytosol)
   Genes: WP_055682437.1

10. Phosphoribosylanthranilate isomerase (irreversible), EC 5.3.1.24
   N-(5-Phospho-D-ribosyl)anthranilate -> 1-(2-Carboxyphenylamino)-1-deoxy-D-ribulose 5-phosphate  (cytosol)
   Genes: WP_055681616.1

11. Indole-3-glycerol-phosphate synthase, EC 4.1.1.48
   1-(2-Carboxyphenylamino)-1-deoxy-D-ribulose 5-phosphate + H+ -> C'-(3-Indolyl)-glycerol 3-phosphate + CO2 + H2O  (cytosol)
   Genes: WP_055682436.1

12. Tryptophan synthase (indoleglycerol phosphate), EC 4.2.1.20
   C'-(3-Indolyl)-glycerol 3-phosphate + L-Serine -> Glyceraldehyde 3-phosphate + H2O + L-Tryptophan  (cytosol)
   Genes: WP_055681615.1 and WP_055681888.1

13. Tryptophan synthase (indoleglycerol phosphate), EC 4.2.1.20
   C'-(3-Indolyl)-glycerol 3-phosphate -> Glyceraldehyde 3-phosphate + Indole  (cytosol)
   Genes: WP_055681888.1

14. Tryptophan synthase (indole), EC 4.2.1.20
   Indole + L-Serine -> H2O + L-Tryptophan  (cytosol)
   Genes: WP_055681615.1

15. Phenylalanine transaminase, EC 2.6.1.9
   2-Oxoglutarate + L-Phenylalanine <-> L-Glutamate + Phenylpyruvate  (cytosol)
   Genes: WP_055680934.1 or WP_055681253.1 or WP_055681457.1 or WP_055681490.1 or WP_055681650.1 or WP_055681967.1 or WP_055682314.1 or WP_055682808.1

16. Tyrosine transaminase, EC 2.6.1.1, 2.6.1.5, 2.6.1.57
   2-Oxoglutarate + L-Tyrosine <-> 3-(4-Hydroxyphenyl)pyruvate + L-Glutamate  (cytosol)
   Genes: WP_055680934.1 or WP_055681253.1 or WP_055681490.1 or WP_055681650.1 or WP_055682314.1

17. Chorismate mutase, EC 5.4.99.5
   Chorismate -> Prephenate  (cytosol)

18. Prephenate dehydrogenase, EC 1.3.1.12
   NAD+ + Prephenate -> 3-(4-Hydroxyphenyl)pyruvate + CO2 + NADH  (cytosol)
   Genes: WP_055681137.1 or WP_055681621.1

19. Prephenate dehydratase, EC 4.2.1.91
   H+ + Prephenate -> CO2 + H2O + Phenylpyruvate  (cytosol)
   Genes: WP_055683350.1

20. Indole 3 pyruvate decarboxylase, EC 4.1.1.74
   H+ + Indolepyruvate <-> CO2 + Indole 3 acetaldehyde  (cytosol)

Genes: WP_055682437.1, WP_055682312.1, WP_055682438.1, WP_055682227.1, WP_055683383.1, WP_055683565.1, WP_055681237.1, WP_055683534.1, WP_055682436.1, WP_055680934.1, WP_055681253.1, WP_055681457.1, WP_055681490.1, WP_055681650.1, WP_055681967.1, WP_055682314.1, WP_055682808.1, WP_055681137.1, WP_055681621.1, WP_055683350.1, WP_055681616.1, WP_055682211.1, WP_082430030.1, WP_055681615.1, WP_055681888.1

Subsystem: Tyrosine, Tryptophan, and Phenylalanine Metabolism